Organism: Anaerococcus hydrogenalis ACS-025-V-Sch4. Proteins placed by automatic annotation (unreviewed entries).

Sub-pathway: L-isoleucine from 2-oxobutanoate
Step 1 of 4: acetolactate synthase (EC 2.2.1.6). Genes: ilvB (HMPREF9246_1557, F0GY11)
  2 pyruvate + H(+) = (2S)-2-acetolactate + CO2 [RHEA:25249]
Step 3 of 4: dihydroxy-acid dehydratase (EC 4.2.1.9). Genes: ilvD (HMPREF9246_1577, F0GY31)
  (2R,3R)-2,3-dihydroxy-3-methylpentanoate = (S)-3-methyl-2-oxopentanoate + H2O [RHEA:27694]
  (2R)-2,3-dihydroxy-3-methylbutanoate = 3-methyl-2-oxobutanoate + H2O [RHEA:24809]

Pathway: L-isoleucine biosynthesis (amino-acid biosynthesis) in Anaerococcus hydrogenalis ACS-025-V-Sch4.
